A KEGG organism pathway
Organism: Candidatus Planktophila sulfonica (Prokaryotes > Bacteria > Actinomycetota > Planktophila)
Genes are placed on KEGG's reference pathway by orthology. The organism may not use every step.

Reactions:
- Ammonia => L-Glutamine. ATP + L-Glutamate + Ammonia <=> ADP + Orthophosphate + L-Glutamine (R00253, EC 6.3.1.2). Catalysed by glutamine synthetase: A1sIA56_01655, A1sIA56_03950.
- L-Glutamate <=> Ammonia. L-Glutamate + NADP+ + H2O <=> 2-Oxoglutarate + Ammonia + NADPH + H+ (R00248, EC 1.4.1.13). Catalysed by glutamate synthase (NADPH) large chain: A1sIA56_02855; glutamate synthase (NADPH) small chain: gltD (A1sIA56_02860).
- L-Glutamine => L-Glutamate. 2 L-Glutamate + NADP+ <=> L-Glutamine + 2-Oxoglutarate + NADPH + H+ (R00114, EC 1.4.1.13). Catalysed by glutamate synthase (NADPH) large chain: A1sIA56_02855; glutamate synthase (NADPH) small chain: gltD.
- CO2 => HCO3-. HCO3- + H+ <=> CO2 + H2O (R10092, EC 4.2.1.1). Catalysed by carbonic anhydrase: A1sIA56_00420.

This pathway is Nitrogen metabolism - Candidatus Planktophila sulfonica.
KEGG pathway psuf00910
Class: Metabolism > Energy metabolism
